Organism: Chara braunii
Source: MapMan bin assignment (PLAZA 5.0)

Genes assigned to this bin (1):
- CBR_g32315

MapMan bin: Cellular respiration > oxidative phosphorylation > cytochrome c oxidase complex > core components > component COX6b
Identifier: 2.4.5.1.7
Parent bin: Cellular respiration > oxidative phosphorylation > cytochrome c oxidase complex > core components
